Organism: Musa acuminata
Source: MapMan bin assignment (PLAZA 5.0)

Complexes (81):
Ma00_g03920, Ma01_g04790, Ma01_g05280, Ma01_g05300, Ma01_g08960, Ma01_g17220, Ma02_g02840, Ma02_g03500, Ma02_g06080, Ma02_g09660, Ma02_g09890, Ma02_g19160, Ma02_g19450, Ma03_g03090, Ma03_g33450, Ma04_g05470, Ma04_g08680, Ma04_g18940, Ma04_g27390, Ma04_g28050, Ma04_g28820, Ma04_g29860, Ma05_g01570, Ma05_g03860, Ma05_g08950,
Ma05_g21960, Ma05_g23400, Ma06_g06060, Ma06_g06390, Ma06_g06430, Ma06_g14260, Ma06_g19430, Ma06_g23230, Ma06_g26370, Ma06_g27480, Ma06_g31630, Ma06_g32840, Ma06_g36210, Ma06_g37020, Ma06_g37620, Ma07_g01750, Ma07_g03050, Ma07_g04940, Ma07_g08530, Ma07_g16400, Ma07_g16800, Ma07_g17290, Ma07_g24090, Ma08_g02910, Ma08_g03170,
Ma08_g20110, Ma08_g32660, Ma08_g33240, Ma09_g00140, Ma09_g03220, Ma09_g08820, Ma09_g10640, Ma09_g19180, Ma09_g25290, Ma09_g25870, Ma09_g26290, Ma09_g31500, Ma10_g04540, Ma10_g07480, Ma10_g08630, Ma10_g08930, Ma10_g10590, Ma10_g24010, Ma10_g24890, Ma10_g25620, Ma10_g28240, Ma10_g28310, Ma10_g29500, Ma11_g06830, Ma11_g07610,
Ma11_g08670, Ma11_g12610, Ma11_g13390, Ma11_g13630, Ma11_g15620, Ma11_g19290

Regulation (10):
Ma03_g17850, Ma05_g00810, Ma05_g15790, Ma05_g30600, Ma08_g28270, Ma09_g05670, Ma09_g07370, Ma10_g04650, Ma10_g20640, Ma11_g17470

MapMan bin: Vesicle trafficking > post-Golgi trafficking > target membrane fusion
Identifier: 22.3.5
Parent bin: Vesicle trafficking > post-Golgi trafficking
Child terms with annotated genes: Vesicle trafficking > post-Golgi trafficking > target membrane fusion > membrane fusion complexes (81); Vesicle trafficking > post-Golgi trafficking > target membrane fusion > regulation (10)
